EMBL GEMs Novosphingobium lentum NBRC 107847: Histidine metabolism
Organism: Novosphingobium lentum NBRC 107847
15 reactions and 16 genes.
The model file names no subsystems; reactions are grouped by the subsystem or pathway that their identifiers have in BiGG, VMH, KEGG or MetaCyc, so a group may be only a fragment of its pathway.

- ATP + Alpha-D-Ribose 5-phosphate <-> AMP + H+ + 5-Phospho-alpha-D-ribose 1-diphosphate in the cytosol. Phosphoribosylpyrophosphate synthetase (EC 2.7.6.1), encoded by WP_068076164.1.
- ATP + 5-Phospho-alpha-D-ribose 1-diphosphate -> Diphosphate + 1-(5-Phosphoribosyl)-ATP in the cytosol. ATP phosphoribosyltransferase (EC 2.4.2.17), encoded by WP_068073070.1.
- H2O + 1-(5-Phosphoribosyl)-ATP -> H+ + Diphosphate + 1-(5-Phosphoribosyl)-AMP in the cytosol. Phosphoribosyl-ATP pyrophosphatase (EC 3.6.1.31), encoded by WP_068073691.1.
- H2O + 1-(5-Phosphoribosyl)-AMP -> 1-(5-Phosphoribosyl)-5-[(5-phosphoribosylamino)methylideneamino]imidazole-4-carboxamide in the cytosol. Phosphoribosyl-AMP cyclohydrolase (EC 3.5.4.19), encoded by WP_068073691.1 or WP_068076672.1.
- 1-(5-Phosphoribosyl)-5-[(5-phosphoribosylamino)methylideneamino]imidazole-4-carboxamide <-> 5-[(5-phospho-1-deoxyribulos-1-ylamino)methylideneamino]-1-(5-phosphoribosyl)imidazole-4-carboxamide in the cytosol. 1-(5-phosphoribosyl)-5-[(5-phosphoribosylamino)methylideneamino)imidazole-4-carboxamide isomerase (EC 5.3.1.16), encoded by WP_068073686.1.
- L-Glutamine + 5-[(5-phospho-1-deoxyribulos-1-ylamino)methylideneamino]-1-(5-phosphoribosyl)imidazole-4-carboxamide -> 5-Amino-1-(5-Phospho-D-ribosyl)imidazole-4-carboxamide + D-erythro-1-(Imidazol-4-yl)glycerol 3-phosphate + L-Glutamate + H+ in the cytosol. Imidazole-glycerol-3-phosphate synthase (EC 4.1.3.-), encoded by WP_068073688.1 or (WP_068073682.1 and WP_068073688.1).
- D-erythro-1-(Imidazol-4-yl)glycerol 3-phosphate -> H2O + 3-(Imidazol-4-yl)-2-oxopropyl phosphate in the cytosol. Imidazoleglycerol-phosphate dehydratase (EC 4.2.1.19), encoded by WP_068073983.1.
- L-Glutamate + 3-(Imidazol-4-yl)-2-oxopropyl phosphate -> 2-Oxoglutarate + L-Histidinol phosphate in the cytosol. Histidinol-phosphate transaminase (EC 2.6.1.9), encoded by WP_068076565.1.
- H2O + L-Histidinol phosphate -> L-Histidinol + Phosphate in the cytosol. Histidinol-phosphatase (EC 3.1.3.15), encoded by WP_068073983.1 or WP_068076445.1.
- H2O + L-Histidinol + 2 NAD+ -> 3 H+ + L-Histidine + 2 NADH in the cytosol. Histidinol dehydrogenase (EC 1.1.1.23), encoded by WP_068072817.1.
- L-Histidine -> Ammonium + Urocanate in the cytosol. Histidase r (EC 4.3.1.3), encoded by WP_068072413.1.
- H2O + Urocanate -> 4-Imidazolone-5-propanoate in the cytosol. Urocanase (EC 4.2.1.49), encoded by WP_068072420.1.
- H2O + 4-Imidazolone-5-propanoate -> H+ + N-Formimidoyl-L-glutamate in the cytosol. Imidazolonepropionase (EC 3.5.2.7), encoded by WP_068072410.1.
- 2 H+ + H2O + N-Formimidoyl-L-glutamate -> Ammonia + N-Formyl-L-glutamate in the cytosol. FORGLUIH (EC 3.5.3.13), encoded by WP_068072407.1.
- H2O + N-Formyl-L-glutamate -> Formate + L-Glutamate + 2 H+ in the cytosol. N-Formyl-L-glutamate amidohydrolase (EC 3.5.1.68), encoded by WP_068072417.1.